A KEGG organism pathway
Organism: Rhizobium favelukesii (Prokaryotes > Bacteria > Alphaproteobacteria > Rhizobium)
Genes are placed on KEGG's reference pathway by orthology. The organism may not use every step.

## Genes
* ialA (LPU83_4119): putative (di)nucleoside polyphosphate hydrolase [K08311; EC 3.6.1.-]
* LPU83_1498: ribonuclease E [K08300; EC 3.1.26.12]
* eno (LPU83_2562): phosphopyruvate hydratase [K01689; EC 4.2.1.11]
* pnp (LPU83_0140): polynucleotide phosphorylase/polyadenylase [K00962; EC 2.7.7.8]
* rhlE3 (LPU83_3052): ATP-dependent RNA helicase RhlE [K11927; EC 5.6.2.7]
* rnr (LPU83_1690): ribonuclease R [K12573; EC 3.1.13.1]
* deaD (LPU83_2422): Cold-shock DEAD box protein A homolog [K05592; EC 5.6.2.7]
* recQ (LPU83_2856): ATP-dependent DNA helicase RecQ [K03654; EC 5.6.2.4]
* rho (LPU83_4205): Transcription termination factor rho [K03628]
* LPU83_1670: Ribonuclease J 1 [K12574; EC 3.1.-.-]
* dnaK (LPU83_0303): molecular chaperone DnaK [K04043]
* groL (LPU83_0939): 60 kDa chaperonin Protein Cpn60 [K04077; EC 5.6.1.7]
* LPU83_pLPU83c0253: chaperonin GroEL [K04077; EC 5.6.1.7]
* hfq (LPU83_2539): Protein hfq [K03666]
* ppk (LPU83_1443): polyphosphate kinase [K00937; EC 2.7.4.1]
* LPU83_0638: putative protein in chlN 3'region URF2 [K22468; EC 2.7.4.34]
* LPU83_0864: hypothetical protein [K22468; EC 2.7.4.34]
* LPU83_pLPU83c0372: putative protein in chlN 3'region URF2 [K22468; EC 2.7.4.34]
* papS (LPU83_2950): polynucleotide adenylyltransferase region [K00970; EC 2.7.7.19]

The pathway described above: RNA degradation - Rhizobium favelukesii
KEGG pathway rhl03018
Class: Genetic Information Processing > Folding, sorting and degradation

The correct processing, quality control and turnover of cellular RNA molecules are critical to many aspects in the expression of genetic information. In eukaryotes, two major pathways of mRNA decay exist and both pathways are initiated by poly(A) shortening of the mRNA. In the 5' to 3' pathway, this is followed by decapping which then permits the 5' to 3' exonucleolytic degradation of transcripts. In the 3' to 5' pathway, the exosome, a large multisubunit complex, plays a key role. The exosome exists in archaeal cells, too. In bacteria, endoribonuclease E, a key enzyme involved in RNA decay and processing, organizes a protein complex called degradosome. RNase E or R interacts with the phosphate-dependent exoribonuclease polynucleotide phosphorylase, DEAD-box helicases, and additional factors in the RNA-degrading complex.
